One subsystem of AGORA2 Paeniclostridium sordellii JGS444, a genome-scale metabolic model of Paeniclostridium sordellii JGS444, version 2.01: 36 reactions and 21 genes.
Reactions are grouped by the subsystem they have in other AGORA2 strains.

- N-Acetyl-beta-D-mannosaminyl-1,4-N-acetyl-D- glucosaminyldiphosphoundecaprenol + 45 CDPglycerol <=> 45 CMP + 45 H+ + Prenol-45n teichoic acid in the cytoplasm. CDP-glycerol polyglycerophosphate glycerophosphotransferase, no gene assigned.
- 45 D-alanine + 45 ATP + Prenol-45n teichoic acid => 45 AMP + 45 H2O + 45 Diphosphate + Prenol-45n teichoic acid-alanine substituted in the cytoplasm. D-alanine-polyphosphoribitol ligase, encoded by Paeniclostridium_sordellii_JGS444__.RAST.CDS.345 and Paeniclostridium_sordellii_JGS444__.RAST.CDS.344 and Paeniclostridium_sordellii_JGS444__.RAST.CDS.342 and Paeniclostridium_sordellii_JGS444__.RAST.CDS.346.
- Peptidoglycan polymer (n-1 subunits) + Prenol-45n teichoic acid-alanine substituted <=> glycerol teichoic acid (n=45), linked, D-ala substituted + Undecaprenyl phosphate in the cytoplasm. Teichoic acid D-alanine substituted export, no gene assigned.
- UDP-N-acetyl-alpha-D-glucosamine(2-) + Undecaprenyl phosphate => UMP + Undecaprenyl diphospho N-acetyl-glucosamine in the cytoplasm. UDP-N-acetylglucosamine:undecaprenylphosphate N-acetylglucosamine -1-phosphate transferase (EC 2.7.8.33), no gene assigned.
- H2O + 30 UDP-N-acetyl-D-galactosamine(2-) + 30 UDPglucose <=> minor teichoic acid (acetylgalactosamine glucose phosphate, n=30) + 30 UDP + 30 UMP in the cytoplasm. Minor teichoic acid synthesis (n=30), no gene assigned.
- 45 UDP-N-acetyl-D-galactosamine(2-) + 45 UDP-D-glucuronate <=> 45 H+ + teichuronic acid (GlcA + GalNac, 45 repeating unit) + 45 UDP + 45 UMP in the cytoplasm. teichuronic acid n=45 unlinked GalNAc-GlcA repeated, encoded by Paeniclostridium_sordellii_JGS444__.RAST.CDS.2640 and unknown genes.
- UDP-N-acetylmuramoyl-L-alanyl-gamma-D-glutamyl-L-lysyl-D-alanyl-D-alanine + Undecaprenyl phosphate => Undecaprenyl-diphospho-N-acetylmuramoyl-L-alanyl-gamma-D-glutamyl-L-lysyl-D-alanyl-D-alanine + UMP in the cytoplasm. phospho-N-acetylmuramoyl-pentapeptide-transferase (gamma-glutamate) (EC 2.7.8.13), encoded by Paeniclostridium_sordellii_JGS444__.RAST.CDS.2583.
- Undecaprenyl-diphospho-N-acetylmuramoyl-L-alanyl-gamma-D-glutamyl-L-lysyl-D-alanyl-D-alanine + UDP-N-acetyl-alpha-D-glucosamine(2-) => H+ + Undecaprenyl-diphospho-N-acetylmuramoyl-(N-acetylglucosamine)-L-alanyl-gamma-D-glutamyl-L-lysyl-D-alanyl-D-alanine + UDP in the cytoplasm. UDP-N-acetylglucosamine-N-acetylmuramyl-(pentapeptide)pyrophosphoryl-undecaprenol N-acetylglucosamine transferase (EC 2.4.1.227), encoded by Paeniclostridium_sordellii_JGS444__.RAST.CDS.2580.
- Undecaprenyl phosphate + UDP-N-acetylmuramoyl-L-alanyl-D-glutamyl-meso-2,6-diaminopimeloyl-D-alanyl-D-alanine => Undecaprenyl-diphospho-N-acetylmuramoyl-L-alanyl-D-glutamyl-meso-2,6-diaminopimeloyl-D-alanyl-D-alanine + UMP in the cytoplasm. phospho-N-acetylmuramoyl-pentapeptide-transferase (meso-2,6-diaminopimelate) (EC 2.7.8.13), encoded by Paeniclostridium_sordellii_JGS444__.RAST.CDS.2583.
- UDP-N-acetyl-alpha-D-glucosamine(2-) + Undecaprenyl-diphospho-N-acetylmuramoyl-L-alanyl-D-glutamyl-meso-2,6-diaminopimeloyl-D-alanyl-D-alanine => H+ + Undecaprenyl-diphospho-N-acetylmuramoyl-(N-acetylglucosamine)-L-ala-D-glu-meso-2,6-diaminopimeloyl-D-ala-D-ala + UDP in the cytoplasm. UDP-N-acetylglucosamine-N-acetylmuramyl-(pentapeptide)pyrophosphoryl-undecaprenol N-acetylglucosamine transferase (EC 2.4.1.227), encoded by Paeniclostridium_sordellii_JGS444__.RAST.CDS.2580.
- Peptidoglycan polymer (n-1 subunits) + H+ + Undecaprenyl-diphospho-N-acetylmuramoyl-(N-acetylglucosamine)-L-ala-D-glu-meso-2,6-diaminopimeloyl-D-ala-D-ala => Peptidoglycan polymer (n subunits) + CO2 + Undecaprenyl diphosphate in the cytoplasm. Peptidoglycan subunit synthesis, encoded by Paeniclostridium_sordellii_JGS444__.RAST.CDS.1005 or Paeniclostridium_sordellii_JGS444__.RAST.CDS.2897 or Paeniclostridium_sordellii_JGS444__.RAST.CDS.297.
- H2O + Undecaprenyl diphosphate => H+ + phosphate + Undecaprenyl phosphate in the cytoplasm. undecaprenyl-diphosphatase (EC 3.6.1.27), encoded by Paeniclostridium_sordellii_JGS444__.RAST.CDS.401.
- Peptidoglycan polymer (n-1 subunits) + Prenol-45n teichoic acid-glucose substituted <=> glycerol teichoic acid (n=45), linked, glucose substituted + Undecaprenyl phosphate in the cytoplasm. Teichoic acid glucose substituted export, no gene assigned.
- Peptidoglycan polymer (n-1 subunits) + Prenol-45n teichoic acid <=> glycerol teichoic acid (n=45), linked, unsubstituted + Undecaprenyl phosphate in the cytoplasm. Teichoic acid unsubstituted export, no gene assigned.
- Prenol-45n teichoic acid + 45 UDPglucose <=> 45 H+ + Prenol-45n teichoic acid-glucose substituted + 45 UDP in the cytoplasm. Polyglycerol-phosphate alpha-glucosyltransferase, no gene assigned.
- Acetyl-CoA + D-Glucosamine 1-phosphate => N-Acetyl-D-glucosamine 1-phosphate + CoA + H+ in the cytoplasm. glucosamine-1-phosphate N-acetyltransferase (EC 2.3.1.157), encoded by Paeniclostridium_sordellii_JGS444__.RAST.CDS.3370 and Paeniclostridium_sordellii_JGS444__.RAST.CDS.3370.
- 3-hydroxyadipyl-CoA + NAD+ => 2 H+ + NADH + 3-Oxoadipyl-CoA in the cytoplasm. 3-hydroxybutyryl-CoA dehydrogenase (EC 1.1.1.157), no gene assigned.
- Glycerol 3-phosphate + fa6coa,Iso-C16:0 CoA Isohexadecanoyl-CoA <=> 1-hexadecanoyl-sn-glycerol 3-phosphate + CoA in the cytoplasm. Hexadecanoyl(palmitoyl)-glycerol-3-phosphate O-acyltransferase, encoded by Paeniclostridium_sordellii_JGS444__.RAST.CDS.2506 and Paeniclostridium_sordellii_JGS444__.RAST.CDS.2559.
- D-Glucosamine 1-phosphate <=> D-Glucosamine 6-phosphate in the cytoplasm. phosphoglucosamine mutase (EC 5.4.2.10), encoded by Paeniclostridium_sordellii_JGS444__.RAST.CDS.3125.
- Glycerol 3-phosphate + Stearoyl-CoA (n-C18:0CoA) => 1-octadecanoyl-sn-glycerol 3-phosphate + CoA in the cytoplasm. Stearoyl-glycerol-3-phosphate O-acyltransferase, encoded by Paeniclostridium_sordellii_JGS444__.RAST.CDS.2559 and Paeniclostridium_sordellii_JGS444__.RAST.CDS.2506.
- Glycerol 3-phosphate + Tetradecanoyl-CoA (n-C14:0CoA) <=> 1-tetradecanoyl-sn-glycerol 3-phosphate + CoA in the cytoplasm. Tetradecanoyl-CoA(myristoyl)-glycerol-3-phosphate O-acyltransferase, encoded by Paeniclostridium_sordellii_JGS444__.RAST.CDS.2559 and Paeniclostridium_sordellii_JGS444__.RAST.CDS.2506.
- 24 D-alanine + 24 ATP + Myristoyllipoteichoic acid (n=24), linked, unsubstituted => 24 AMP + 24 H2O + Myristoyllipoteichoic acid (n=24), linked, D-alanine substituted + 24 Diphosphate in the cytoplasm. Myristoyl-lipoteichoic acid synthesis n=24 unlinked D-alanine substituted, encoded by Paeniclostridium_sordellii_JGS444__.RAST.CDS.342.
- 24 D-alanine + 24 ATP + Palmitoyllipoteichoic acid (n=24), linked, unsubstituted => 24 AMP + 24 H2O + Palmitoyllipoteichoic acid (n=24), linked, D-alanine substituted + 24 Diphosphate in the cytoplasm. Palmitoyl-lipoteichoic acid synthesis n=24 unlinked D-alanine substituted, encoded by Paeniclostridium_sordellii_JGS444__.RAST.CDS.342.
- 24 D-alanine + 24 ATP + Stearoyllipoteichoic acid (n=24), linked, unsubstituted => 24 AMP + 24 H2O + 24 Diphosphate + Stearoyllipoteichoic acid (n=24), linked, D-alanine substituted in the cytoplasm. Stearoyl-lipoteichoic acid synthesis n=24 unlinked D-alanine substituted, encoded by Paeniclostridium_sordellii_JGS444__.RAST.CDS.342.
- Anteisopentadecanoyllipoteichoic acid (n=24), linked, unsubstituted + 24 D-alanine + 24 ATP => Anteisopentadecanoyllipoteichoic acid (n=24), linked, D-alanine substituted + 24 AMP + 24 H2O + 24 Diphosphate in the cytoplasm. Anteisopentadecanoyl-lipoteichoic acid synthesis n=24 unlinked D-alanine substituted, encoded by Paeniclostridium_sordellii_JGS444__.RAST.CDS.342.
- Anteisoheptadecanoyllipoteichoic acid (n=24), linked, unsubstituted + 24 D-alanine + 24 ATP => Anteisoheptadecanoyllipoteichoic acid (n=24), linked, D-alanine substituted + 24 AMP + 24 H2O + 24 Diphosphate in the cytoplasm. Anteisoheptadecanoyl-lipoteichoic acid synthesis n=24 unlinked D-alanine substituted, encoded by Paeniclostridium_sordellii_JGS444__.RAST.CDS.342.
- 24 D-alanine + 24 ATP + Isotetradecanoyllipoteichoic acid (n=24), linked, unsubstituted => 24 AMP + 24 H2O + Isotetradecanoyllipoteichoic acid (n=24), linked, D-alanine substituted + 24 Diphosphate in the cytoplasm. Isotetradecanoyl-lipoteichoic acid synthesis n=24 unlinked D-alanine substituted, encoded by Paeniclostridium_sordellii_JGS444__.RAST.CDS.342.
- 24 D-alanine + 24 ATP + Isopentadecanoyllipoteichoic acid (n=24), linked, unsubstituted => 24 AMP + 24 H2O + Isopentadecanoyllipoteichoic acid (n=24), linked, D-alanine substituted + 24 Diphosphate in the cytoplasm. Isopentadecanoyl-lipoteichoic acid synthesis n=24 unlinked D-alanine substituted, encoded by Paeniclostridium_sordellii_JGS444__.RAST.CDS.342.
- 24 D-alanine + 24 ATP + Isohexadecanoyllipoteichoic acid (n=24), linked, unsubstituted => 24 AMP + 24 H2O + Isohexadecanoyllipoteichoic acid (n=24), linked, D-alanine substituted + 24 Diphosphate in the cytoplasm. Isohexadecanoyl-lipoteichoic acid synthesis n=24 unlinked D-alanine substituted, encoded by Paeniclostridium_sordellii_JGS444__.RAST.CDS.342.
- 24 D-alanine + 24 ATP + Isoheptadecanoyllipoteichoic acid (n=24), linked, unsubstituted => 24 AMP + 24 H2O + Isoheptadecanoyllipoteichoic acid (n=24), linked, D-alanine substituted + 24 Diphosphate in the cytoplasm. Isoheptadecanoyl-lipoteichoic acid synthesis n=24 unlinked D-alanine substituted, encoded by Paeniclostridium_sordellii_JGS444__.RAST.CDS.342.
- H+ + NADPH + UDP-N-acetyl-3-O-(1-carboxyvinyl)-D-glucosamine => NADP+ + UDP-N-acetylmuramate in the cytoplasm. UDP-N-acetylenolpyruvoylglucosamine reductase (EC 1.1.1.158), encoded by Paeniclostridium_sordellii_JGS444__.RAST.CDS.2673.
- L-alanine + ATP + UDP-N-acetylmuramate => ADP + H+ + phosphate + UDP-N-acetylmuramoyl-L-alanine in the cytoplasm. UDP-N-acetylmuramoyl-L-alanine synthetase (EC 6.3.2.8), encoded by Paeniclostridium_sordellii_JGS444__.RAST.CDS.3367.
- ATP + D-Glutamate + UDP-N-acetylmuramoyl-L-alanine => ADP + H+ + phosphate + UDP-N-acetylmuramoyl-L-alanyl-D-glutamate in the cytoplasm. UDP-N-acetylmuramoyl-L-alanyl-D-glutamate synthetase (EC 6.3.2.9), encoded by Paeniclostridium_sordellii_JGS444__.RAST.CDS.2582.
- meso-2,6-Diaminoheptanedioate + ATP + UDP-N-acetylmuramoyl-L-alanyl-D-glutamate => ADP + H+ + phosphate + UDP-N-acetylmuramoyl-L-alanyl-D-gamma-glutamyl-meso-2,6-diaminopimelate in the cytoplasm. UDP-N-acetylmuramoyl-L-alanyl-D-glutamyl-meso-2,6-diaminopimelate synthetase (EC 6.3.2.13), encoded by Paeniclostridium_sordellii_JGS444__.RAST.CDS.2594.
- D-Alanyl-D-alanine + ATP + UDP-N-acetylmuramoyl-L-alanyl-D-gamma-glutamyl-meso-2,6-diaminopimelate => ADP + H+ + phosphate + UDP-N-acetylmuramoyl-L-alanyl-D-glutamyl-meso-2,6-diaminopimeloyl-D-alanyl-D-alanine in the cytoplasm. UDP-N-acetylmuramoyl-L-alanyl-D-glutamyl-meso-2,6-diaminopimeloyl-D-alanyl-D-alanine synthetase (EC 6.3.2.15), no gene assigned.
- Farnesyl diphosphate + 8 Isopentenyl diphosphate => 8 Diphosphate + Undecaprenyl diphosphate in the cytoplasm. Undecaprenyl diphosphate synthase (EC 2.5.1.31), encoded by Paeniclostridium_sordellii_JGS444__.RAST.CDS.2627 or Paeniclostridium_sordellii_JGS444__.RAST.CDS.2077.

Subsystem: Cell wall biosynthesis